Organism: Thermotomaculum hydrothermale AC55, genome GCF_016592575.1 (Acidobacteriota); 1 of 12 orthologous groups of one pathway present.

- DapF, Diaminopimelate epimerase (COG0253; EC 5.1.1.7): TTHT_RS01520 (WP_201328277.1, 243 aa)
Not found in this genome: MetL1 (COG0527), Asd (COG0136), DapA (COG0329), DapB (COG0289), DapD (COG2171), AbgB (COG1473), LysA (COG0019), ARO8 (COG1167), LysX (COG0189), Lys2b (COG3320), Saccharopine reductase (COG1748)

Pathway or system: Lysine biosynthesis.
